16bestgem Nannochloropsis gaditana: D-sorbitol degradation I
Organism: Microchloropsis gaditana
3 reactions and 4 genes.

1. D-sorbitol 2-dehydrogenase (RXN-7644)
   D-sorbitol + NAD+ ⇌ keto-D-fructose + NADH + H+  (cytosol)
   Genes: Naga_100057g10

2. RXN-14515
   keto-D-fructose → β-D-fructofuranose  (cytosol)

3. fructokinase (FRUCTOKINASE-RXN)
   β-D-fructofuranose + ATP → H+ + β-D-fructofuranose 6-phosphate + ADP  (cytosol)
   Genes: (Naga_100082g23) or (Naga_100529g1) or (Naga_100005g128)